UDP-N-acetyl-alpha-D-glucosamine biosynthesis in Lutzomyia longipalpis

Class: Nucleotide-sugar biosynthesis. Proteins placed by automatic annotation (unreviewed entries).

Sub-pathway: N-acetyl-alpha-D-glucosamine 1-phosphate from alpha-D-glucosamine 6-phosphate (route I)
Step 1 of 2: glucosamine-phosphate N-acetyltransferase (EC 2.3.1.4). Genes: LLOJ002573 (A0A1B0CE03)
  D-glucosamine 6-phosphate + acetyl-CoA = N-acetyl-D-glucosamine 6-phosphate + CoA + H(+) [RHEA:10292]
Step 2 of 2: phosphoacetylglucosamine mutase (EC 5.4.2.3). Genes: LLOJ005220 (A0A1B0CKT3)
  N-acetyl-alpha-D-glucosamine 1-phosphate = N-acetyl-D-glucosamine 6-phosphate [RHEA:23804]

Sub-pathway: alpha-D-glucosamine 6-phosphate from D-fructose 6-phosphate
Step 1 of 1: glutamine--fructose-6-phosphate transaminase (isomerizing) (EC 2.6.1.16). Genes: LLOJ009517 (A0A1B0CWY2)
  D-fructose 6-phosphate + L-glutamine = D-glucosamine 6-phosphate + L-glutamate [RHEA:13237]
